Cell cycle organisation > organellar DNA replication > single-stranded DNA (ssDNA) maintenance
Vaccinium macrocarpon, MapMan bin assignment (PLAZA 5.0)

Identifier: 13.5.5
Parent bin: Cell cycle organisation > organellar DNA replication
Child terms with annotated genes: Cell cycle organisation > organellar DNA replication > single-stranded DNA (ssDNA) maintenance > ssDNA-binding protein (SSB) (2); Cell cycle organisation > organellar DNA replication > single-stranded DNA (ssDNA) maintenance > ssDNA-binding protein (OSB) (3)

Cell cycle organisation > organellar DNA replication > single-stranded DNA (ssDNA) maintenance > ssDNA-binding protein (SSB) (2):
- vmacro01534
- vmacro17685

Cell cycle organisation > organellar DNA replication > single-stranded DNA (ssDNA) maintenance > ssDNA-binding protein (OSB) (3):
- vmacro14875
- vmacro13134
- vmacro21575
